Serratia bockelmannii K-L0007
=============================

Carbohydrate-active enzymes of this genome, by CAZy family (locus or protein name [GenBank protein]).
Taxonomy ID: 2703793
Lineage: cellular organisms; Bacteria; Pseudomonadati; Pseudomonadota; Gammaproteobacteria; Enterobacterales; Yersiniaceae; Serratia
Glycoside Hydrolases (GH) in 48 proteins; GlycosylTransferases (GT) in 47 proteins; Carbohydrate Esterases (CE) in 2 proteins; Auxiliary Activitys (AA) in 1 proteins; Carbohydrate-Binding Modules (CBM) in 11 proteins

GH1 (5): ACSJLU_000816 [XYK20437.1]; ACSJLU_002473 [XYK21972.1]; ACSJLU_000514 [XYK20155.1]; ACSJLU_002319 [XYK21826.1]; ACSJLU_000125 [XYK19808.1]
GH2 (2): ACSJLU_001954 (EbgA) [XYK21486.1]; ACSJLU_003228 [XYK18087.1]
GH3 (3): ACSJLU_001326 (BglX) [XYK20903.1]; ACSJLU_001898 (NagZ) [XYK21436.1]; ACSJLU_002260 [XYK21774.1]
GH4 (3): ACSJLU_003138 [XYK18008.1]; ACSJLU_004622 [XYK19390.1]; ACSJLU_002000 [XYK21530.1]
GH8 (1): ACSJLU_000150 (BcsZ) [XYK19829.1]
GH13 (3): ACSJLU_000486 (TreC) [XYK20129.1]; ACSJLU_000017 [XYK19708.1]; ACSJLU_001351 (AmyA) [XYK20926.1]
GH18 (2): ACSJLU_000137 [XYK19816.1]; ACSJLU_002707 [XYK17603.1]
GH18+CBM12 (1): ACSJLU_001150 [XYK20741.1]
GH18+CBM5 (1): ACSJLU_003606 [XYK18431.1]
GH20 (2): ACSJLU_001159 [XYK20750.1]; ACSJLU_000490 [XYK20133.1]
GH23 (4): ACSJLU_002121 [XYK21645.1]; ACSJLU_004247 [XYK19032.1]; ACSJLU_004210 (MltC) [XYK19001.1]; ACSJLU_000660 (SltY) [XYK20290.1]
GH23+CBM50+CBM50 (1): ACSJLU_000864 (MltD) [XYK20473.1]
GH24 (2): ACSJLU_004312 [XYK19093.1]; ACSJLU_000842 [XYK20458.1]
GH31 (1): ACSJLU_003732 [XYK18551.1]
GH32 (2): ACSJLU_002072 [XYK21599.1]; ACSJLU_004236 [XYK22153.1]
GH39 (1): ACSJLU_001564 [XYK21127.1]
GH63 (1): ACSJLU_001951 (YgjK) [XYK21483.1]
GH73 (1): ACSJLU_002924 (FlgJ) [XYK17812.1]
GH75 (1): ACSJLU_004013 [XYK18815.1]
GH77 (1): ACSJLU_004664 (MalQ) [XYK19431.1]
GH102 (1): ACSJLU_003950 (MltA) [XYK18758.1]
GH103 (2): ACSJLU_003524 (MltB) [XYK18362.1]; ACSJLU_002733 [XYK22089.1]
GH123 (1): ACSJLU_002529 [XYK17435.1]
GH186 (1): ACSJLU_001840 (MdoG) [XYK21380.1]
GHnc (2): ACSJLU_004996 [XYK22190.1]; ACSJLU_003156 [XYK18025.1]
GT1 (1): ACSJLU_000691 [XYK22006.1]
GT2 (10): ACSJLU_002857 [XYK17746.1]; ACSJLU_004850 [XYK19604.1]; ACSJLU_004842 [XYK19596.1]; ACSJLU_002144 (ArnC) [XYK21666.1]; ACSJLU_001841 (MdoH) [XYK21381.1]; ACSJLU_002859 [XYK17748.1]; ACSJLU_002791 [XYK17681.1]; ACSJLU_003290 [XYK18141.1]; ACSJLU_001580 [XYK21142.1]; ACSJLU_000148 (BcsA) [XYK19827.1]
GT4 (8): ACSJLU_004847 [XYK19601.1]; ACSJLU_001569 [XYK21132.1]; ACSJLU_004846 [XYK19600.1]; ACSJLU_001570 [XYK21133.1]; ACSJLU_004840 [XYK19594.1]; ACSJLU_002858 [XYK17747.1]; ACSJLU_001560 [XYK21123.1]; ACSJLU_001566 [XYK21129.1]
GT5 (1): ACSJLU_004672 (GlgA) [XYK19439.1]
GT9 (5): ACSJLU_004839 (RfaC) [XYK19593.1]; ACSJLU_004845 (RfaQ) [XYK19599.1]; ACSJLU_004848 [XYK19602.1]; ACSJLU_004838 (RfaF) [XYK19592.1]; ACSJLU_004843 [XYK19597.1]
GT19 (1): ACSJLU_003915 (LpxB) [XYK18724.1]
GT20 (1): ACSJLU_000529 (fragment) [XYK20170.1]
GT26 (1): ACSJLU_000172 (WecG) [XYK19850.1]
GT28 (1): ACSJLU_000743 (MurG) [XYK20368.1]
GT30 (1): ACSJLU_004849 (WaaA) [XYK19603.1]
GT35 (2): ACSJLU_004671 (GlgP) [XYK19438.1]; ACSJLU_004665 (MalP) [XYK19432.1]
GT51 (4): ACSJLU_004377 (MtgA) [XYK19157.1]; ACSJLU_003935 (PbpC) [XYK18743.1]; ACSJLU_004153 (MrcB) [XYK18945.1]; ACSJLU_004642 (MrcA) [XYK19409.1]
GT56 (1): ACSJLU_000170 [XYK19848.1]
GT83 (1): ACSJLU_002147 (ArnT) [XYK21668.1]
GT99+GT102+GT103 (1): ACSJLU_001583 [XYK21145.1]
GT119 (2): ACSJLU_000742 (FtsW) [XYK20367.1]; ACSJLU_001121 (MrdB) [XYK20719.1]
GT120 (1): ACSJLU_000171 (WzyE) [XYK19849.1]
GT121 (2): ACSJLU_004841 [XYK19595.1]; ACSJLU_004437 [XYK19215.1]
GT125 (1): ACSJLU_002860 [XYK17749.1]
CE9 (1): ACSJLU_001153 (NagA) [XYK20744.1]
CE11 (1): ACSJLU_000749 (LpxC) [XYK20374.1]
AA10 (1): ACSJLU_003608 [XYK18433.1]
CBM34+GH13 (1): ACSJLU_000984 (MalZ) [XYK20586.1]
CBM48+GH13 (2): ACSJLU_004674 (GlgX) [XYK19441.1]; ACSJLU_004675 (GlgB) [XYK19442.1]
CBM50 (4): ACSJLU_002752 (MepM) [XYK17646.1]; ACSJLU_004009 (ActS) [XYK18811.1]; ACSJLU_002823 (LysM) [XYK17713.1]; ACSJLU_000807 (NlpD) [XYK20429.1]
CBM50+CBM50 (1): ACSJLU_000378 (AmiB) [XYK20026.1]